Drug metabolism - cytochrome P450 in Planktothrix rubescens
Subsystem of Planktothrix_rubescens_NIVA-CYA_407_net_KBase_model (jackmeersman/ComputationalBiologyResearch), a genome-scale metabolic model of Planktothrix rubescens. It holds 4 reactions and 3 genes.
The model file names no subsystems; reactions are grouped by the subsystem or pathway that their identifiers have in BiGG, VMH, KEGG or MetaCyc, so a group may be only a fragment of its pathway.

reaction | equation | compartment | EC | gene rule | PMID
rxn11808_c0: 4 glutathionyl cyclophosphamide hydrolase | GSH + Aldophosphamide ⇌ H2O + 4-Glutathionyl cyclophosphamide | cytosol_0 | 2.5.1.18 | kb|g.208432.CDS.1416 | -
rxn11838_c0: 4-hydroxy-5-phenyltetrahydro-1,3-oxazin-2-one:NAD+ oxidoreductase | NAD + 4-Hydroxy-5-phenyltetrahydro-1,3-oxazin-2-one ⇌ NADH + H+ + 5-Phenyl-1,3-oxazinane-2,4-dione | cytosol_0 | 1.1.1.1 | kb|g.208432.CDS.1369 or kb|g.208432.CDS.453 | -
rxn11809_c0: alcophosphamide:NAD+ oxidoreductase | NADH + H+ + Aldophosphamide ⇌ NAD + Alcophosphamide | cytosol_0 | 1.1.1.1 | kb|g.208432.CDS.1369 or kb|g.208432.CDS.453 | -
rxn11834_c0: 2-phenyl-1,3-propanediol monocarbamate:NAD+ oxidoreductase | NAD + 2-Phenyl-1,3-propanediol monocarbamate ⇌ NADH + H+ + 3-Carbamoyl-2-phenylpropionaldehyde | cytosol_0 | 1.1.1.1 | kb|g.208432.CDS.453 or kb|g.208432.CDS.1369 | -